Valine, leucine, and isoleucine metabolism in Pseudorhizobium pelagicum R1 200B4
Subsystem of EMBL GEMs Pseudorhizobium pelagicum R1 200B4, a genome-scale metabolic model of Pseudorhizobium pelagicum R1 200B4. It holds 15 reactions and 18 genes.
The model file names no subsystems; reactions are grouped by the subsystem or pathway that their identifiers have in BiGG, VMH, KEGG or MetaCyc, so a group may be only a fragment of its pathway.

1. Acetolactate synthase, EC 2.2.1.6
   H+ + 2 Pyruvate -> (S)-2-Acetolactate + CO2  (cytosol)
   Genes: WP_037167074.1 or (WP_029618892.1 and WP_037162991.1)

2. Ketol-acid reductoisomerase (2,3-dihydroxy-3-methylbutanoate), EC 1.1.1.86
   (R)-2,3-Dihydroxy-3-methylbutanoate + NADP+ <-> (S)-2-Acetolactate + H+ + NADPH  (cytosol)
   Genes: WP_037163028.1

3. Dihydroxy-acid dehydratase (2,3-dihydroxy-3-methylbutanoate), EC 4.2.1.9
   (R)-2,3-Dihydroxy-3-methylbutanoate -> 3-Methyl-2-oxobutanoate + H2O  (cytosol)
   Genes: WP_037162564.1 or WP_037165172.1 or WP_037167114.1 or WP_037169137.1 or WP_051776486.1

4. 2-isopropylmalate synthase, EC 2.3.3.13
   3-Methyl-2-oxobutanoate + Acetyl-CoA + H2O -> 3-Carboxy-3-hydroxy-4-methylpentanoate + CoA + H+  (cytosol)
   Genes: WP_037161996.1 or WP_037167458.1

5. 2-isopropylmalate hydratase, EC 4.2.1.33
   2-Isopropylmaleate + H2O <-> 3-Carboxy-3-hydroxy-4-methylpentanoate  (cytosol)
   Genes: WP_037164720.1 or (WP_029617601.1 and WP_037164720.1)

6. Valine transaminase, EC 2.6.1.6
   2-Oxoglutarate + L-Valine <-> 3-Methyl-2-oxobutanoate + L-Glutamate  (cytosol)
   Genes: WP_037166766.1

7. Isoleucine transaminase, EC 2.6.1.42
   2-Oxoglutarate + L-Isoleucine <-> (S)-3-Methyl-2-oxopentanoate + L-Glutamate  (cytosol)
   Genes: WP_037166766.1

8. Leucine transaminase (irreversible), EC 2.6.1.67
   4-Methyl-2-oxopentanoate + L-Glutamate -> 2-Oxoglutarate + L-Leucine  (cytosol)
   Genes: WP_037166766.1

9. 3-isopropylmalate dehydrogenase, EC 1.1.1.85
   3-Carboxy-2-hydroxy-4-methylpentanoate + NAD+ -> 3-Carboxy-4-methyl-2-oxopentanoate + H+ + NADH  (cytosol)
   Genes: WP_037164421.1

10. 2-Oxo-4-methyl-3-carboxypentanoate decarboxylation, EC 1.1.1.85
   3-Carboxy-4-methyl-2-oxopentanoate + H+ -> 4-Methyl-2-oxopentanoate + CO2  (cytosol)
   Genes: none (spontaneous)

11. 3-isopropylmalate dehydratase, EC 4.2.1.33
   3-Carboxy-2-hydroxy-4-methylpentanoate <-> 2-Isopropylmaleate + H2O  (cytosol)
   Genes: WP_037164720.1 or (WP_029617601.1 and WP_037164720.1)

12. L-threonine deaminase, EC 4.3.1.19
   L-Threonine -> 2-Oxobutanoate + Ammonium  (cytosol)
   Genes: WP_037164477.1 or WP_037168168.1 or WP_051777120.1

13. 2-aceto-2-hydroxybutanoate synthase, EC 2.2.1.6
   2-Oxobutanoate + H+ + Pyruvate -> (S)-2-Aceto-2-hydroxybutanoate + CO2  (cytosol)
   Genes: WP_029618892.1 and WP_037162991.1

14. Ketol-acid reductoisomerase (2-Acetolactate), EC 1.1.1.86
   (S)-2-Aceto-2-hydroxybutanoate + H+ + NADPH <-> (R)-2,3-Dihydroxy-3-methylpentanoate + NADP+  (cytosol)
   Genes: WP_037163028.1

15. Dihydroxy-acid dehydratase (2,3-dihydroxy-3-methylpentanoate), EC 4.2.1.9
   (R)-2,3-Dihydroxy-3-methylpentanoate -> (S)-3-Methyl-2-oxopentanoate + H2O  (cytosol)
   Genes: WP_037162564.1 or WP_037165172.1 or WP_037167114.1 or WP_037169137.1 or WP_051776486.1